Glutathione metabolism in Marilutibacter maris

Class: Sulfur metabolism. Proteins placed by automatic annotation (unreviewed entries).

Member: gamma-glutamyltransferase (EC 2.3.2.2); glutathione gamma-glutamate hydrolase (EC 3.4.19.13). Genes: C9I47_3139 (A0A2U9T8C6)
  an N-terminal (5-L-glutamyl)-[peptide] + an alpha-amino acid = 5-L-glutamyl amino acid + an N-terminal L-alpha-aminoacyl-[peptide] [RHEA:23904]
  glutathione + H2O = L-cysteinylglycine + L-glutamate [RHEA:28807]
  an S-substituted glutathione + H2O = an S-substituted L-cysteinylglycine + L-glutamate [RHEA:59468]
Member: glutathione gamma-glutamate hydrolase (EC 3.4.19.13); gamma-glutamyltransferase (EC 2.3.2.2). Genes: C9I47_1034 (A0A2U9T2S4)
  glutathione + H2O = L-cysteinylglycine + L-glutamate [RHEA:28807]
  an S-substituted glutathione + H2O = an S-substituted L-cysteinylglycine + L-glutamate [RHEA:59468]
  an N-terminal (5-L-glutamyl)-[peptide] + an alpha-amino acid = 5-L-glutamyl amino acid + an N-terminal L-alpha-aminoacyl-[peptide] [RHEA:23904]
